A KEGG organism pathway
Organism: Mycolicibacterium mucogenicum (Prokaryotes > Bacteria > Actinomycetota > Mycolicibacterium)
Derived from the reference map by orthology, which does not show that the pathway is active here.
Only part of this genome's gene assignments is listed here.

Reactions:
* Propanoyl-CoA <=> Propenoyl-CoA. Propanoyl-CoA + Oxygen <=> Propenoyl-CoA + Hydrogen peroxide (R12356, EC 1.3.3.6). Catalysed by acyl-CoA oxidase: C1S78_028945.
* Propenoyl-CoA <=> 3-Hydroxypropionyl-CoA. 3-Hydroxypropionyl-CoA <=> Propenoyl-CoA + H2O (R03045, EC 4.2.1.17). Catalysed by enoyl-CoA hydratase: C1S78_005125, C1S78_007745, C1S78_013565, C1S78_017575; 3-hydroxyacyl-CoA dehydrogenase / enoyl-CoA hydratase / 3-hydroxybutyryl-CoA epimerase: C1S78_003365.
* 3-Oxopropanoate => Acetyl-CoA. 3-Oxopropanoate + CoA + NAD+ <=> Acetyl-CoA + CO2 + NADH + H+ (R00705, EC 1.2.1.18, 1.2.1.27). Catalysed by malonate-semialdehyde dehydrogenase (acetylating) / methylmalonate-semialdehyde dehydrogenase: C1S78_022665.
* 3-Oxopropanoate => Acetyl-CoA. 3-Oxopropanoate + CoA + NADP+ <=> Acetyl-CoA + CO2 + NADPH + H+ (R00706, EC 1.2.1.18). Catalysed by malonate-semialdehyde dehydrogenase (acetylating) / methylmalonate-semialdehyde dehydrogenase: C1S78_022665.
* beta-Alanine <=> 3-Oxopropanoate. beta-Alanine + 2-Oxoglutarate <=> 3-Oxopropanoate + L-Glutamate (R00908, EC 2.6.1.19, 2.6.1.55). Catalysed by 4-aminobutyrate aminotransferase / (S)-3-amino-2-methylpropionate transaminase / 5-aminovalerate transaminase: gabT (C1S78_010340); taurine---2-oxoglutarate transaminase: C1S78_023850.
* L-Aspartate => beta-Alanine. L-Aspartate <=> beta-Alanine + CO2 (R00489, EC 4.1.1.11, 4.1.1.15). Catalysed by aspartate 1-decarboxylase: C1S78_025940; glutamate decarboxylase: C1S78_022245.
* 3-Ureidopropionate <=> beta-Alanine. 3-Ureidopropionate + H2O <=> beta-Alanine + CO2 + Ammonia (R00905, EC 3.5.1.6). Catalysed by beta-ureidopropionase / N-carbamoyl-L-amino-acid hydrolase: C1S78_025545.
* 3-Aminopropanal => beta-Alanine. 3-Aminopropanal + NAD+ + H2O <=> beta-Alanine + NADH + H+ (R00904, EC 1.2.1.3). Catalysed by aldehyde dehydrogenase (NAD+): C1S78_000455, C1S78_001055, C1S78_002325, C1S78_003930, C1S78_007480, C1S78_009205, C1S78_017455, C1S78_018280, C1S78_019300, C1S78_024035.
* 4-Aminobutyraldehyde => 4-Aminobutanoate. 4-Aminobutyraldehyde + NAD+ + H2O <=> 4-Aminobutanoate + NADH + H+ (R02549, EC 1.2.1.3). Catalysed by aldehyde dehydrogenase (NAD+): C1S78_000455, C1S78_001055, C1S78_002325, C1S78_003930, C1S78_007480, C1S78_009205, C1S78_017455, C1S78_018280, C1S78_019300, C1S78_024035.
* 1,3-Diaminopropane => 3-Aminopropanal. 1,3-Diaminopropane + Oxygen + H2O <=> 3-Aminopropanal + Ammonia + Hydrogen peroxide (R03139, EC 1.4.3.21). Catalysed by primary-amine oxidase: C1S78_003695.

The pathway described above: beta-Alanine metabolism - Mycolicibacterium mucogenicum
KEGG pathway mmuc00410
Class: Metabolism > Metabolism of other amino acids
